Galactose metabolism in Citrobacter sp 30 2
Subsystem of AGORA2 Citrobacter sp 30 2, a genome-scale metabolic model of Citrobacter sp 30 2, version 2.01. It holds 7 reactions and 11 genes.

1. b-galactosidase, EC 3.2.1.23
   H2O + Lactose -> D-Galactose + D-glucose  (cytosol)
   Genes: 469595.3.peg.982

2. Galactokinase, EC 2.7.1.6
   ATP + D-Galactose -> ADP + D-galactopyranose 1-phosphate + H+  (cytosol)
   Genes: 469595.3.peg.1408

3. Galactose-1-Phosphate Uridylyltransferase, EC 2.7.7.10, 2.7.7.64
   D-galactopyranose 1-phosphate + H+ + UTP <-> Diphosphate + UDP-D-galactose(2-)  (cytosol)
   Genes: 469595.3.peg.1409

4. UDPglucose 4-Epimerase, EC 5.1.3.2
   UDPglucose <-> UDP-D-galactose(2-)  (cytosol)
   Genes: 469595.3.peg.1410 or 469595.3.peg.2476 or 469595.3.peg.484

5. UDPglucose-Hexose-1-Phosphate Uridylyltransferase, EC 2.7.7.12
   D-galactopyranose 1-phosphate + UDPglucose <-> D-Glucose 1-phosphate + UDP-D-galactose(2-)  (cytosol)

6. UTP-Glucose-1-Phosphate Uridylyltransferase, EC 2.7.7.9
   D-Glucose 1-phosphate + H+ + UTP <-> Diphosphate + UDPglucose  (cytosol)
   Genes: 469595.3.peg.138 or 469595.3.peg.483

7. Tagatose-bisphosphate aldolase, EC 4.1.2.40
   D-Tagatose 1,6-biphosphate <-> Dihydroxyacetone phosphate + Glyceraldehyde 3-phosphate  (cytosol)
   Genes: 469595.3.peg.2950 or (469595.3.peg.3862 and 469595.3.peg.3863)

Genes: 469595.3.peg.1408, 469595.3.peg.1409, 469595.3.peg.138, 469595.3.peg.483, 469595.3.peg.982, 469595.3.peg.2950, 469595.3.peg.3862, 469595.3.peg.3863, 469595.3.peg.1410, 469595.3.peg.2476, 469595.3.peg.484